Pathway: beta-Lactam resistance - Psychromicrobium lacuslunae
KEGG pathway ari01501
Organism: Psychromicrobium lacuslunae (Prokaryotes > Bacteria > Actinomycetota > Psychromicrobium)
The steps and any description are KEGG's general ones. This genome's genes are matched to them by orthology.
Class: Human Diseases > Drug resistance: antimicrobial

Interactions and regulation (reference wiring, genes placed by orthology):
* Key: -> activation, -| inhibition, => induced expression, =| repressed expression, --- binding, -+- dissociation, ..> indirect effect, -/- lost interaction, ... state change.
* UM93_16680 [penP] -| beta-Lactam antibiotics
* beta-Lactam antibiotics -| UM93_02835 [ftsI]
* beta-Lactam antibiotics -> UM93_08735 [oppA] group (UM93_08735 [oppA], UM93_08730 [oppB], UM93_08725 [oppC], UM93_08720 [oppF]) (indirect effect)
* beta-Lactam antibiotics -> UM93_03125 [blaR1]
* UM93_03125 [blaR1] -| UM93_03130 [blaI]
* UM93_03130 [blaI] =| UM93_16680 [penP]
* UM93_08735 [oppA] group -> UM93_07465 [nagZ] (indirect effect)
* UM93_07465 [nagZ] -| UM93_03130 [blaI] (indirect effect)

Genes:
* UM93_07465: beta-N-acetylhexosaminidase [K01207; EC 3.2.1.52]
* UM93_08735: ABC transporter substrate-binding protein [K15580]
* UM93_08730: ABC transporter permease [K15581]
* UM93_08725: peptide ABC transporter permease [K15582]
* UM93_08720: ABC transporter ATP-binding protein [K10823]
* UM93_03125: peptidase M48 [K02172]
* UM93_03130: transcriptional regulator [K02171]
* UM93_16680: hypothetical protein [K17836; EC 3.5.2.6]
* UM93_02835: peptidoglycan glycosyltransferase [K03587; EC 3.4.16.4]

Modules complete in this genome:
* beta-Lactam resistance, Bla system (M00627)
